Tetrahydrofolate biosynthesis in Rickettsia akari str. Hartford

Class: Cofactor biosynthesis. Proteins placed by automatic annotation (unreviewed entries).

Sub-pathway: 7,8-dihydrofolate from 2-amino-4-hydroxy-6-hydroxymethyl-7,8-dihydropteridine diphosphate and 4-aminobenzoate
Step 2 of 2: tetrahydrofolate synthase (EC 6.3.2.17). Genes: A1C_03665 (A8GNN9)
  (6S)-5,6,7,8-tetrahydrofolyl-(gamma-L-Glu)(n) + L-glutamate + ATP = (6S)-5,6,7,8-tetrahydrofolyl-(gamma-L-Glu)(n+1) + ADP + phosphate + H(+) [RHEA:10580]
